Pathway: Carbon fixation in photosynthetic organisms - Desulfomonile tiedjei
KEGG pathway dti00710
Organism: Desulfomonile tiedjei (Prokaryotes > Bacteria > Thermodesulfobacteriota > Desulfomonile)
Genes are placed on KEGG's reference pathway by orthology. The organism may not use every step.
Class: Metabolism > Energy metabolism

Reductive pentose phosphate cycle (Calvin cycle) (module M00165, partly present)
Step 1: CO2 + D-Ribulose 1,5-bisphosphate => 3-Phospho-D-glycerate. Reaction R00024. No gene is listed for this step.
Step 2: 3-Phospho-D-glycerate => 3-Phospho-D-glyceroyl phosphate. ATP + 3-Phospho-D-glycerate <=> ADP + 3-Phospho-D-glyceroyl phosphate (R01512, EC 2.7.2.3). Catalysed by phosphoglycerate kinase: Desti_0056.
Step 3: 3-Phospho-D-glyceroyl phosphate => D-Glyceraldehyde 3-phosphate. D-Glyceraldehyde 3-phosphate + Orthophosphate + NAD+ <=> 3-Phospho-D-glyceroyl phosphate + NADH + H+ (R01061, EC 1.2.1.12). Catalysed by glyceraldehyde 3-phosphate dehydrogenase (phosphorylating): Desti_0057, Desti_0426.
Step 4: D-Glyceraldehyde 3-phosphate <=> Glycerone phosphate (R01015, EC 5.3.1.1). Catalysed by triosephosphate isomerase (TIM): Desti_0055.
Step 5: D-Glyceraldehyde 3-phosphate + Glycerone phosphate => D-Fructose 1,6-bisphosphate. D-Fructose 1,6-bisphosphate <=> Glycerone phosphate + D-Glyceraldehyde 3-phosphate (R01068, EC 4.1.2.13). Catalysed by fructose-bisphosphate aldolase, class II: Desti_3738.
Step 6: D-Fructose 1,6-bisphosphate => D-Fructose 6-phosphate. Reaction R00762. No gene is listed for this step.
Step 7: D-Fructose 6-phosphate + D-Glyceraldehyde 3-phosphate <=> D-Erythrose 4-phosphate + D-Xylulose 5-phosphate (R01067, EC 2.2.1.1). Catalysed by transketolase: Desti_0148, Desti_0149, Desti_2111, Desti_3139.
Step 8: D-Erythrose 4-phosphate + Glycerone phosphate => Sedoheptulose 1,7-bisphosphate. Sedoheptulose 1,7-bisphosphate <=> Glycerone phosphate + D-Erythrose 4-phosphate (R01829, EC 4.1.2.13). Catalysed by fructose-bisphosphate aldolase, class II: Desti_3738.
Step 9: From the product of step 7: D-Erythrose 4-phosphate + D-Fructose 6-phosphate => Sedoheptulose 7-phosphate + D-Glyceraldehyde 3-phosphate. Sedoheptulose 7-phosphate + D-Glyceraldehyde 3-phosphate <=> D-Erythrose 4-phosphate + D-Fructose 6-phosphate (R08575, EC 2.2.1.2). Catalysed by transaldolase / glucose-6-phosphate isomerase: Desti_2109, Desti_4459.
Step 10: From the product of step 8: Sedoheptulose 1,7-bisphosphate => Sedoheptulose 7-phosphate. Reaction R01845. No gene is listed for this step.
Step 11: Sedoheptulose 7-phosphate + D-Glyceraldehyde 3-phosphate <=> D-Ribose 5-phosphate + D-Xylulose 5-phosphate (R01641, EC 2.2.1.1). Catalysed by transketolase: Desti_0148, Desti_0149, Desti_2111, Desti_3139.
Step 12: D-Ribose 5-phosphate <=> D-Ribulose 5-phosphate (R01056, EC 5.3.1.6). Catalysed by ribose 5-phosphate isomerase B: Desti_1039, Desti_2110.
Step 13: From the product of step 11: D-Xylulose 5-phosphate => D-Ribulose 5-phosphate. D-Ribulose 5-phosphate <=> D-Xylulose 5-phosphate (R01529, EC 5.1.3.1). Catalysed by ribulose-phosphate 3-epimerase: Desti_3815.
Step 14: D-Ribulose 5-phosphate => D-Ribulose 1,5-bisphosphate. Reaction R01523. No gene is listed for this step.

Further reactions
Oxaloacetate => (S)-Malate. (S)-Malate + NAD+ <=> Oxaloacetate + NADH + H+ (R00342, EC 1.1.1.37). Catalysed by malate dehydrogenase: Desti_3839.
Pyruvate => Phosphoenolpyruvate. ATP + Pyruvate + Orthophosphate <=> AMP + Phosphoenolpyruvate + Diphosphate (R00206, EC 2.7.9.1). Catalysed by pyruvate, orthophosphate dikinase: Desti_4372, Desti_4889.
